# ABC transporters - Staphylococcus edaphicus
KEGG pathway seda02010
Organism: Staphylococcus edaphicus (Prokaryotes > Bacteria > Bacilli > Staphylococcus)
Derived from the reference map by orthology, which does not show that the pathway is active here.
Class: Environmental Information Processing > Membrane transport

Interactions and regulation (reference wiring, genes placed by orthology):
  Orthophosphate is linked to the complex of pstB + pstC + MNY58_07610 [pstS] (relation type not given).
  Teichoic acid is linked to the complex of MNY58_04865 [tagH] + MNY58_04870 [tagG]/MNY58_05490 [tagG]/MNY58_11225 [tagG] (relation type not given).
  Hemine is linked to the complex of MNY58_02955 [hrtA] + MNY58_02950 [hrtB] (relation type not given).
  Spermidine/Putrescine is linked to the complex of MNY58_09090 [potA] + MNY58_09085 [potB] + MNY58_09080 [potC] + MNY58_09075 [potD] (relation type not given).
  Molybdate is linked to the complex of MNY58_03400 [modC] + modB + modA (relation type not given).
  L-Cystine is linked to the complex of MNY58_01390 [tcyC] + MNY58_01385 [tcyB] + MNY58_01380 [tcyA] (relation type not given).
  L-Cystine is linked to the complex of MNY58_03340 [tcyN] + MNY58_03325 [tcyM] + MNY58_03330 [tcyL] + MNY58_03335 [tcyK] (relation type not given).
  Bacitracin is linked to the complex of MNY58_01700 [bceA] + MNY58_01705 [bceB] (relation type not given).
  L-Arginine/L-Lysine/L-Histidine is linked to the complex of MNY58_05425 [artQ] + MNY58_05430 [artR] (relation type not given).
  Betaine/Choline/L-Proline is linked to the complex of MNY58_02430 [opuA]/MNY58_10810 [opuA] + MNY58_02435 [opuBD]/MNY58_02445 [opuBD] + MNY58_02440 [opuC]/MNY58_05735 [opuC]/MNY58_10805 [opuC] (relation type not given).
  D-Methionine is linked to the complex of MNY58_09965 [metN] + MNY58_09960 [metI] + MNY58_01430 [metQ]/MNY58_09955 [metQ] (relation type not given).
  Oligopeptide is linked to the complex of MNY58_09590 [oppF] + MNY58_09595 [oppD] + MNY58_09600 [oppC] + MNY58_09605 [oppB] + MNY58_09585 [oppA] (relation type not given).
  Nickel(2+) is linked to the complex of MNY58_00490 [nikE] + MNY58_00485 [nikD] + MNY58_00480 [nikC] + MNY58_00475 [nikB] + nikA (relation type not given).
  Fe(III)dicitrate is linked to the complex of MNY58_03770 [fecB] + MNY58_03775 [fecC] + MNY58_03780 [fecD] (relation type not given).
  Manganese is linked to the complex of MNY58_11250 [mntA] + MNY58_11255 [mntB] + MNY58_11260 [mntC] (relation type not given).
  Zinc cation is linked to the complex of MNY58_06760 [znuC] + MNY58_06765 [znuB] + adcA/MNY58_02095 [znuA] (relation type not given).
  AI-2/D-Ribose/D-Xylose is linked to the complex of MNY58_07765 [rbsA] + rbsC + MNY58_07755 [rbsB] (relation type not given).
  Biotin is linked to MNY58_03355 [bioY] (relation type not given).
  Biotin is linked to the complex of MNY58_01970 [ecfT]/MNY58_03690 [ecfT]/MNY58_09210 [ecfT] + MNY58_03680 [ecfA1] + MNY58_03355 [bioY] + MNY58_03685 [ecfA2] (relation type not given).

Genes:
  modA (MNY58_03390): molybdate ABC transporter substrate-binding protein [K02020]
  modB (MNY58_03395): molybdate ABC transporter permease subunit [K02018]
  MNY58_03400: ATP-binding cassette domain-containing protein [K02017; EC 7.3.2.5]
  MNY58_09075: spermidine/putrescine ABC transporter substrate-binding protein [K11069]
  MNY58_09080: ABC transporter permease [K11070]
  MNY58_09085: ABC transporter permease [K11071]
  MNY58_09090: ABC transporter ATP-binding protein [K11072; EC 7.6.2.11]
  MNY58_02440: osmoprotectant ABC transporter substrate-binding protein [K05845]
  MNY58_05735: osmoprotectant ABC transporter substrate-binding protein [K05845]
  MNY58_10805: ABC transporter permease/substrate-binding protein [K05845]
  MNY58_02435: ABC transporter permease [K05846]
  MNY58_02445: ABC transporter permease [K05846]
  MNY58_02430: betaine/proline/choline family ABC transporter ATP-binding protein [K05847; EC 7.6.2.9]
  MNY58_10810: ABC transporter ATP-binding protein [K05847; EC 7.6.2.9]
  MNY58_07755: D-ribose ABC transporter substrate-binding protein [K10439]
  rbsC (MNY58_07760): ribose ABC transporter permease [K10440]
  MNY58_07765: sugar ABC transporter ATP-binding protein [K10441; EC 7.5.2.7]
  rbsD (MNY58_07770): D-ribose pyranase [K06726; EC 5.4.99.62]
  MNY58_07610: PstS family phosphate ABC transporter substrate-binding protein [K02040]
  pstC (MNY58_07615): phosphate ABC transporter permease subunit PstC [K02037]
  pstB (MNY58_07625): phosphate ABC transporter ATP-binding protein PstB [K02036; EC 7.3.2.1]
  MNY58_01380: amino acid ABC transporter substrate-binding protein [K02424]
  MNY58_01385: amino acid ABC transporter permease [K10009]
  MNY58_01390: amino acid ABC transporter ATP-binding protein [K10010; EC 7.4.2.1]
  MNY58_03335: transporter substrate-binding domain-containing protein [K16957]
  MNY58_03330: amino acid ABC transporter permease [K16958]
  MNY58_03325: amino acid ABC transporter permease [K16959]
  MNY58_03340: amino acid ABC transporter ATP-binding protein [K16960; EC 7.4.2.1]
  MNY58_05425: ABC transporter substrate-binding protein/permease [K17077]
  MNY58_05430: amino acid ABC transporter ATP-binding protein [K23060; EC 7.4.2.1]
  MNY58_01430: MetQ/NlpA family ABC transporter substrate-binding protein [K02073]
  MNY58_09955: MetQ/NlpA family ABC transporter substrate-binding protein [K02073]
  MNY58_09960: ABC transporter permease [K02072]
  MNY58_09965: methionine ABC transporter ATP-binding protein [K02071]
  MNY58_09585: peptide ABC transporter substrate-binding protein [K15580]
  MNY58_09605: ABC transporter permease [K15581]
  MNY58_09600: ABC transporter permease [K15582]
  MNY58_09595: ABC transporter ATP-binding protein [K15583]
  MNY58_09590: ATP-binding cassette domain-containing protein [K10823]
  nikA (MNY58_00470): nickel ABC transporter substrate-binding protein [K15584]
  MNY58_00475: ABC transporter permease [K15585]
  MNY58_00480: ABC transporter permease [K15586]
  MNY58_00485: ABC transporter ATP-binding protein [K15587; EC 7.2.2.11]
  MNY58_00490: ABC transporter ATP-binding protein [K10824; EC 7.2.2.11]
  MNY58_03770: Fe(3+) dicitrate ABC transporter substrate-binding protein [K23181]
  MNY58_03780: iron chelate uptake ABC transporter family permease subunit [K23182]
  MNY58_03775: iron ABC transporter permease [K23183]
  MNY58_11260: zinc ABC transporter substrate-binding protein [K19975]
  MNY58_11255: metal ABC transporter permease [K19976]
  MNY58_11250: metal ABC transporter ATP-binding protein [K19973; EC 7.2.2.5]
  MNY58_02095: zinc ABC transporter substrate-binding protein [K09815]
  adcA (MNY58_02620): zinc ABC transporter substrate-binding lipoprotein AdcA [K09815]
  MNY58_06765: metal ABC transporter permease [K09816]
  MNY58_06760: metal ABC transporter ATP-binding protein [K09817; EC 7.2.2.20]
  MNY58_03355: biotin transporter BioY [K03523]
  MNY58_01970: energy-coupling factor transporter transmembrane protein EcfT [K16785]
  MNY58_03690: energy-coupling factor transporter transmembrane protein EcfT [K16785]
  MNY58_09210: energy-coupling factor transporter transmembrane protein EcfT [K16785]
  MNY58_03680: energy-coupling factor transporter ATPase [K16786; EC 7.-.-.-]
  MNY58_03685: energy-coupling factor transporter ATPase [K16787; EC 7.-.-.-]
  MNY58_04870: sugar ABC transporter permease [K09692]
  MNY58_05490: ABC transporter permease [K09692]
  MNY58_11225: ABC transporter permease [K09692]
  MNY58_04865: ABC transporter ATP-binding protein [K09693; EC 7.5.2.4]
  MNY58_02950: ABC transporter permease [K09813]
  MNY58_02955: ABC transporter ATP-binding protein [K09814; EC 7.6.2.-]
  MNY58_01705: ABC transporter permease [K11632]
  MNY58_01700: ABC transporter ATP-binding protein [K11631]
  MNY58_02080: ABC transporter transmembrane domain-containing protein [K18889]
  MNY58_02085: ABC transporter ATP-binding protein/permease [K18890]
  MNY58_11200: ABC transporter ATP-binding protein/permease [K18104; EC 7.6.2.2]
  cydC (MNY58_10990): thiol reductant ABC exporter subunit CydC [K16012]
  MNY58_10995: ABC transporter ATP-binding protein/permease [K16013]
